Regulon: FANhyb_rscf00000033.1.g00009.1 targets (part 2 of 2)
Species: Fragaria x ananassa
Database: PlantRegMap
Method: promoter scan with the factor's binding motif, no further support

Genes with the motif in their promoter, continued:
FANhyb_icon00000253_a.1.g00001.1, FANhyb_icon18132421_s.1.g00001.1, FANhyb_icon14564121_s.1.g00001.1, FANhyb_rscf00000054.1.g00022.1, FANhyb_icon00048081_a.1.g00001.1, FANhyb_icon00010320_a.1.g00001.1, FANhyb_icon00016799_a.1.g00001.1, FANhyb_rscf00000117.1.g00012.1, FANhyb_rscf00000248.1.g00006.1, FANhyb_rscf00001727.1.g00001.1, FANhyb_rscf00000409.1.g00003.1, FANhyb_icon13620707_s.1.g00001.1, FANhyb_icon16481071_o.1.g00001.1, FANhyb_rscf00000413.1.g00002.1, FANhyb_rscf00001449.1.g00003.1, FANhyb_icon00029984_a.1.g00001.1, FANhyb_rscf00000616.1.g00005.1, FANhyb_icon00009766_a.1.g00001.1, FANhyb_icon17215944_o.1.g00001.1, FANhyb_rscf00005503.1.g00001.1, FANhyb_icon00013011_a.1.g00001.1, FANhyb_icon00013319_a.1.g00002.1, FANhyb_icon16663269_r.1.g00001.1, FANhyb_rscf00000636.1.g00006.1, FANhyb_icon19969303_s.1.g00001.1,
FANhyb_icon13873809_r.1.g00001.1, FANhyb_icon00000542_a.1.g00001.1, FANhyb_icon00016601_a.1.g00001.1, FANhyb_icon00005035_a.1.g00001.1, FANhyb_icon17104142_r.1.g00001.1, FANhyb_icon17142777_r.1.g00001.1, FANhyb_icon00018294_a.1.g00002.1, FANhyb_icon17910349_o.1.g00001.1, FANhyb_icon00020754_a.1.g00001.1, FANhyb_icon00015596_a.1.g00001.1, FANhyb_rscf00000048.1.g00005.1, FANhyb_icon18874735_s.1.g00001.1, FANhyb_icon14001339_r.1.g00001.1, FANhyb_icon17902563_s.1.g00001.1, FANhyb_icon00028149_a.1.g00001.1, FANhyb_icon15567706_s.1.g00001.1, FANhyb_icon00035817_a.1.g00001.1, FANhyb_icon00036362_a.1.g00001.1, FANhyb_rscf00007019.1.g00001.1, FANhyb_rscf00000264.1.g00007.1, FANhyb_icon19466103_s.1.g00001.1, FANhyb_icon15446827_o.1.g00001.1, FANhyb_rscf00000342.1.g00001.1, FANhyb_icon00057595_a.1.g00001.1, FANhyb_rscf00000613.1.g00005.1,
FANhyb_icon00005086_a.1.g00001.1, FANhyb_icon18858231_s.1.g00001.1, FANhyb_icon18091237_s.1.g00001.1, FANhyb_icon18592457_s.1.g00001.1, FANhyb_icon00024516_a.1.g00001.1, FANhyb_icon13621079_r.1.g00001.1, FANhyb_rscf00000118.1.g00002.1, FANhyb_icon16889340_r.1.g00001.1, FANhyb_icon00035230_a.1.g00001.1, FANhyb_icon16805369_s.1.g00001.1, FANhyb_icon18734897_o.1.g00001.1, FANhyb_icon00009185_a.1.g00001.1, FANhyb_rscf00000205.1.g00012.1, FANhyb_icon19205715_s.1.g00001.1, FANhyb_icon00002048_a.1.g00001.1, FANhyb_icon19330187_o.1.g00001.1, FANhyb_icon17723009_o.1.g00001.1, FANhyb_icon16042195_o.1.g00001.1, FANhyb_rscf00002128.1.g00001.1, FANhyb_icon14623275_s.1.g00001.1, FANhyb_icon00016641_a.1.g00001.1, FANhyb_rscf00000211.1.g00008.1, FANhyb_icon19837875_s.1.g00001.1, FANhyb_icon00033630_a.1.g00001.1, FANhyb_icon00019179_a.1.g00001.1,
FANhyb_rscf00005023.1.g00001.1, FANhyb_rscf00000441.1.g00004.1, FANhyb_rscf00000368.1.g00003.1, FANhyb_rscf00000285.1.g00008.1, FANhyb_icon15812544_o.1.g00002.1, FANhyb_rscf00000937.1.g00002.1, FANhyb_icon19649925_s.1.g00001.1, FANhyb_rscf00000244.1.g00001.1, FANhyb_icon00005477_a.1.g00001.1, FANhyb_icon18457633_s.1.g00001.1, FANhyb_rscf00000017.1.g00034.1, FANhyb_icon14617087_s.1.g00001.1, FANhyb_icon14732411_r.1.g00001.1, FANhyb_icon00054520_a.1.g00001.1, FANhyb_icon00013319_a.1.g00001.1, FANhyb_iscf00336433_s.1.g00001.1, FANhyb_icon00043815_a.1.g00001.1, FANhyb_rscf00001962.1.g00001.1, FANhyb_icon00001126_a.1.g00001.1, FANhyb_rscf00000116.1.g00013.1, FANhyb_icon00052274_a.1.g00001.1, FANhyb_icon00027301_a.1.g00001.1, FANhyb_icon00052206_a.1.g00001.1, FANhyb_icon00005899_a.1.g00001.1, FANhyb_icon18959393_s.1.g00001.1,
FANhyb_icon00004071_a.1.g00001.1, FANhyb_icon00031915_a.1.g00001.1, FANhyb_rscf00002186.1.g00002.1, FANhyb_rscf00001529.1.g00002.1, FANhyb_rscf00000065.1.g00023.1, FANhyb_iscf00231411_1_r.1.g00001.1, FANhyb_icon00019276_a.1.g00001.1, FANhyb_icon00001656_a.1.g00001.1, FANhyb_rscf00000844.1.g00002.1, FANhyb_icon00034461_a.1.g00001.1, FANhyb_icon16235925_s.1.g00001.1, FANhyb_icon20219497_s.1.g00001.1, FANhyb_rscf00000797.1.g00004.1, FANhyb_icon00022404_a.1.g00001.1, FANhyb_rscf00000868.1.g00001.1, FANhyb_icon19656107_s.1.g00001.1, FANhyb_icon18883807_s.1.g00001.1, FANhyb_icon00001160_a.1.g00001.1, FANhyb_icon17130821_s.1.g00001.1, FANhyb_icon00004171_a.1.g00001.1, FANhyb_rscf00000624.1.g00004.1, FANhyb_rscf00000499.1.g00011.1, FANhyb_rscf00000027.1.g00038.1, FANhyb_rscf00001126.1.g00003.1, FANhyb_icon15949092_s.1.g00001.1,
FANhyb_rscf00000107.1.g00017.1, FANhyb_icon00010134_a.1.g00001.1, FANhyb_icon18527085_o.1.g00001.1, FANhyb_rscf00006753.1.g00001.1, FANhyb_icon00034121_a.1.g00001.1, FANhyb_rscf00000006.1.g00030.1, FANhyb_rscf00000046.1.g00017.1, FANhyb_rscf00001426.1.g00004.1, FANhyb_icon00019900_a.1.g00001.1, FANhyb_icon00012307_a.1.g00001.1, FANhyb_icon17248680_r.1.g00001.1, FANhyb_rscf00007486.1.g00001.1, FANhyb_rscf00002552.1.g00003.1, FANhyb_icon00005561_a.1.g00001.1, FANhyb_rscf00000287.1.g00009.1, FANhyb_icon17763789_o.1.g00002.1, FANhyb_icon18447373_o.1.g00001.1, FANhyb_icon20391887_s.1.g00001.1, FANhyb_icon16318723_s.1.g00001.1, FANhyb_rscf00000821.1.g00002.1, FANhyb_rscf00000876.1.g00004.1, FANhyb_rscf00006373.1.g00001.1, FANhyb_icon00045353_a.1.g00001.1, FANhyb_rscf00000916.1.g00003.1, FANhyb_icon17278956_s.1.g00001.1,
FANhyb_rscf00000153.1.g00004.1, FANhyb_icon00050646_a.1.g00001.1, FANhyb_rscf00007205.1.g00001.1, FANhyb_icon16592839_s.1.g00001.1, FANhyb_icon00014305_a.1.g00001.1, FANhyb_rscf00005748.1.g00001.1, FANhyb_icon13824185_s.1.g00001.1, FANhyb_rscf00000206.1.g00001.1, FANhyb_iscf00244538_s.1.g00001.1, FANhyb_icon17752459_s.1.g00001.1, FANhyb_icon00039720_a.1.g00001.1, FANhyb_icon17302476_s.1.g00001.1, FANhyb_icon17545313_o.1.g00001.1, FANhyb_rscf00000514.1.g00006.1, FANhyb_icon00049065_a.1.g00001.1, FANhyb_iscf00111637_s.1.g00001.1, FANhyb_icon00031022_a.1.g00001.1, FANhyb_rscf00006588.1.g00001.1, FANhyb_rscf00000230.1.g00011.1, FANhyb_icon00009313_a.1.g00001.1, FANhyb_rscf00001612.1.g00005.1, FANhyb_rscf00000722.1.g00008.1, FANhyb_rscf00001135.1.g00001.1, FANhyb_icon00049098_a.1.g00001.1, FANhyb_rscf00000432.1.g00010.1,
FANhyb_rscf00007393.1.g00001.1, FANhyb_icon00002799_a.1.g00001.1, FANhyb_icon00009074_a.1.g00001.1, FANhyb_icon19932047_s.1.g00001.1, FANhyb_icon19986405_s.1.g00001.1, FANhyb_icon00005202_a.1.g00001.1, FANhyb_icon00024376_a.1.g00001.1, FANhyb_icon16191981_o.1.g00001.1, FANhyb_rscf00006122.1.g00001.1, FANhyb_icon00008183_a.1.g00001.1, FANhyb_icon00017809_a.1.g00001.1, FANhyb_icon19822021_s.1.g00001.1, FANhyb_rscf00001529.1.g00003.1, FANhyb_icon00042304_a.1.g00001.1, FANhyb_icon00023471_a.1.g00001.1, FANhyb_rscf00000027.1.g00002.1, FANhyb_icon00060974_a.1.g00001.1, FANhyb_icon18659031_o.1.g00001.1, FANhyb_rscf00000783.1.g00004.1, FANhyb_rscf00000061.1.g00005.1, FANhyb_icon00030933_a.1.g00001.1, FANhyb_rscf00001723.1.g00001.1, FANhyb_rscf00000251.1.g00003.1, FANhyb_rscf00000092.1.g00014.1, FANhyb_rscf00000606.1.g00003.1,
FANhyb_icon18320607_o.1.g00001.1, FANhyb_rscf00000099.1.g00005.1, FANhyb_icon20121253_s.1.g00001.1, FANhyb_icon00035043_a.1.g00001.1, FANhyb_icon20034635_s.1.g00002.1, FANhyb_rscf00000330.1.g00004.1, FANhyb_icon00001941_a.1.g00001.1, FANhyb_icon17974793_o.1.g00001.1, FANhyb_rscf00000987.1.g00002.1, FANhyb_icon19530939_s.1.g00001.1, FANhyb_icon15420459_o.1.g00001.1, FANhyb_rscf00001181.1.g00003.1, FANhyb_icon18330535_s.1.g00001.1, FANhyb_icon18122189_s.1.g00001.1, FANhyb_rscf00000027.1.g00037.1, FANhyb_icon00050893_a.1.g00001.1, FANhyb_rscf00001555.1.g00001.1, FANhyb_icon00016943_a.1.g00001.1, FANhyb_iscf00008301_s.1.g00001.1, FANhyb_icon18137619_s.1.g00001.1, FANhyb_rscf00003424.1.g00002.1, FANhyb_rscf00002123.1.g00002.1, FANhyb_rscf00000530.1.g00005.1, FANhyb_icon00027912_a.1.g00001.1, FANhyb_icon13824183_s.1.g00001.1,
FANhyb_icon16546843_s.1.g00001.1, FANhyb_rscf00000157.1.g00010.1, FANhyb_iscf00071570_o.1.g00001.1, FANhyb_icon00039539_a.1.g00001.1, FANhyb_rscf00002029.1.g00002.1, FANhyb_rscf00000322.1.g00007.1, FANhyb_rscf00002111.1.g00001.1, FANhyb_icon19951051_s.1.g00001.1, FANhyb_rscf00006838.1.g00001.1, FANhyb_iscf00306466_s.1.g00001.1, FANhyb_icon19230559_o.1.g00001.1, FANhyb_icon00016709_a.1.g00001.1, FANhyb_icon20491681_s.1.g00001.1, FANhyb_icon00007809_a.1.g00001.1, FANhyb_icon00030735_a.1.g00001.1, FANhyb_rscf00000962.1.g00005.1, FANhyb_icon00002671_a.1.g00001.1, FANhyb_icon00004457_a.1.g00001.1, FANhyb_icon00006493_a.1.g00001.1, FANhyb_icon00016892_a.1.g00001.1, FANhyb_icon18113231_s.1.g00001.1, FANhyb_rscf00000091.1.g00003.1, FANhyb_icon00051073_a.1.g00001.1, FANhyb_rscf00000981.1.g00003.1, FANhyb_icon00010054_a.1.g00001.1,
FANhyb_icon00018413_a.1.g00001.1, FANhyb_rscf00000461.1.g00004.1, FANhyb_icon00029324_a.1.g00001.1, FANhyb_icon17503760_o.1.g00001.1, FANhyb_rscf00000938.1.g00006.1, FANhyb_icon00020477_a.1.g00001.1, FANhyb_icon00019001_a.1.g00001.1, FANhyb_rscf00000015.1.g00023.1, FANhyb_rscf00000006.1.g00015.1, FANhyb_icon00030355_a.1.g00001.1, FANhyb_icon19750895_s.1.g00001.1, FANhyb_icon18993395_o.1.g00001.1, FANhyb_rscf00005850.1.g00001.1, FANhyb_icon00020259_a.1.g00001.1, FANhyb_icon00004003_a.1.g00001.1, FANhyb_icon18464961_o.1.g00001.1, FANhyb_icon19387825_s.1.g00001.1, FANhyb_icon19014429_s.1.g00001.1, FANhyb_rscf00000295.1.g00005.1, FANhyb_icon00012816_a.1.g00001.1, FANhyb_icon00025524_a.1.g00001.1, FANhyb_icon00065539_a.1.g00001.1, FANhyb_icon18921501_s.1.g00001.1, FANhyb_icon00044319_a.1.g00001.1, FANhyb_icon16211265_r.1.g00002.1,
FANhyb_icon00012937_a.1.g00001.1, FANhyb_icon20364599_s.1.g00001.1, FANhyb_rscf00001569.1.g00002.1, FANhyb_rscf00004771.1.g00001.1, FANhyb_rscf00001751.1.g00004.1, FANhyb_iscf00093598_o.1.g00001.1, FANhyb_icon00025097_a.1.g00001.1, FANhyb_rscf00000224.1.g00010.1, FANhyb_icon00041237_a.1.g00001.1, FANhyb_rscf00001412.1.g00004.1, FANhyb_icon00000148_a.1.g00001.1, FANhyb_icon00008015_a.1.g00001.1, FANhyb_rscf00000620.1.g00002.1, FANhyb_icon19939231_s.1.g00001.1, FANhyb_rscf00000285.1.g00009.1, FANhyb_rscf00000909.1.g00005.1, FANhyb_icon00034628_a.1.g00001.1, FANhyb_icon00020245_a.1.g00001.1, FANhyb_icon18370561_s.1.g00001.1, FANhyb_rscf00001030.1.g00005.1, FANhyb_icon17623617_s.1.g00001.1, FANhyb_icon00032732_a.1.g00001.1, FANhyb_icon19017859_s.1.g00001.1, FANhyb_icon20366531_s.1.g00001.1, FANhyb_rscf00000741.1.g00004.1,
FANhyb_rscf00000475.1.g00005.1, FANhyb_icon00011072_a.1.g00001.1, FANhyb_icon16143193_s.1.g00001.1, FANhyb_icon14957111_s.1.g00001.1, FANhyb_rscf00000238.1.g00005.1, FANhyb_rscf00000950.1.g00001.1, FANhyb_rscf00005520.1.g00001.1, FANhyb_rscf00000081.1.g00009.1, FANhyb_icon00032515_a.1.g00001.1, FANhyb_icon00000450_a.1.g00001.1, FANhyb_icon19438131_s.1.g00001.1, FANhyb_rscf00006970.1.g00001.1, FANhyb_icon20138697_s.1.g00001.1, FANhyb_icon16035277_o.1.g00001.1, FANhyb_icon00045088_a.1.g00001.1, FANhyb_icon00038643_a.1.g00001.1, FANhyb_rscf00004310.1.g00001.1, FANhyb_icon00042861_a.1.g00001.1, FANhyb_rscf00000007.1.g00034.1, FANhyb_icon15627784_o.1.g00001.1, FANhyb_rscf00001238.1.g00003.1, FANhyb_icon19217455_s.1.g00001.1, FANhyb_icon16922266_s.1.g00001.1, FANhyb_rscf00000208.1.g00003.1, FANhyb_rscf00001848.1.g00001.1,
FANhyb_icon00003357_a.1.g00001.1, FANhyb_icon00038337_a.1.g00001.1, FANhyb_icon00007313_a.1.g00001.1, FANhyb_rscf00003126.1.g00001.1, FANhyb_icon00021370_a.1.g00001.1, FANhyb_rscf00000291.1.g00002.1, FANhyb_icon17409648_r.1.g00001.1, FANhyb_icon17607889_o.1.g00002.1, FANhyb_icon17861805_s.1.g00001.1, FANhyb_rscf00000490.1.g00008.1, FANhyb_icon18660369_s.1.g00001.1, FANhyb_rscf00000092.1.g00002.1, FANhyb_rscf00002110.1.g00001.1, FANhyb_icon14970309_r.1.g00001.1, FANhyb_rscf00007448.1.g00001.1, FANhyb_icon19322607_o.1.g00001.1, FANhyb_rscf00005402.1.g00001.1, FANhyb_icon17829691_s.1.g00001.1, FANhyb_rscf00000335.1.g00006.1, FANhyb_rscf00002461.1.g00001.1, FANhyb_rscf00000289.1.g00004.1, FANhyb_rscf00000117.1.g00002.1, FANhyb_icon20561554_s.1.g00001.1, FANhyb_icon00004434_a.1.g00001.1, FANhyb_icon00041266_a.1.g00001.1,
FANhyb_rscf00002083.1.g00002.1, FANhyb_icon00054513_a.1.g00001.1, FANhyb_icon15344337_o.1.g00001.1, FANhyb_icon20258353_s.1.g00001.1, FANhyb_rscf00003807.1.g00001.1, FANhyb_icon19581551_s.1.g00001.1, FANhyb_rscf00000092.1.g00015.1, FANhyb_rscf00000843.1.g00004.1, FANhyb_rscf00000257.1.g00005.1, FANhyb_icon17757681_s.1.g00001.1, FANhyb_rscf00006618.1.g00001.1, FANhyb_icon14251357_r.1.g00001.1, FANhyb_rscf00002280.1.g00001.1, FANhyb_rscf00000069.1.g00015.1, FANhyb_icon15498452_o.1.g00001.1, FANhyb_rscf00001373.1.g00004.1, FANhyb_rscf00001458.1.g00002.1, FANhyb_rscf00000923.1.g00003.1, FANhyb_icon19328735_s.1.g00001.1, FANhyb_icon15052689_s.1.g00001.1, FANhyb_rscf00000388.1.g00006.1, FANhyb_rscf00000020.1.g00012.1, FANhyb_rscf00000782.1.g00003.1, FANhyb_icon18956613_s.1.g00001.1, FANhyb_rscf00000536.1.g00007.1,
FANhyb_icon16270457_s.1.g00001.1, FANhyb_rscf00007012.1.g00001.1, FANhyb_iscf00115498_s.1.g00001.1, FANhyb_icon16575469_r.1.g00001.1, FANhyb_icon14629641_s.1.g00001.1, FANhyb_icon00051635_a.1.g00001.1, FANhyb_icon00018716_a.1.g00001.1, FANhyb_rscf00000978.1.g00004.1, FANhyb_icon00023729_a.1.g00001.1, FANhyb_icon13725877_r.1.g00001.1, FANhyb_icon19182953_s.1.g00001.1, FANhyb_rscf00000810.1.g00005.1, FANhyb_rscf00000340.1.g00001.1, FANhyb_rscf00000765.1.g00005.1, FANhyb_icon00048772_a.1.g00001.1, FANhyb_icon16389069_o.1.g00001.1, FANhyb_icon00021497_a.1.g00001.1, FANhyb_icon00036657_a.1.g00001.1, FANhyb_icon18058697_s.1.g00001.1, FANhyb_icon00063435_a.1.g00001.1, FANhyb_rscf00004848.1.g00001.1, FANhyb_icon00038484_a.1.g00001.1, FANhyb_icon00007265_a.1.g00002.1, FANhyb_rscf00000687.1.g00001.1, FANhyb_rscf00000081.1.g00010.1,
FANhyb_rscf00001022.1.g00001.1, FANhyb_rscf00004977.1.g00001.1, FANhyb_rscf00000026.1.g00035.1, FANhyb_rscf00000054.1.g00009.1, FANhyb_rscf00000271.1.g00006.1, FANhyb_icon00020325_a.1.g00001.1, FANhyb_icon00033621_a.1.g00001.1, FANhyb_icon19828183_s.1.g00001.1, FANhyb_icon00037159_a.1.g00001.1, FANhyb_icon00058459_a.1.g00001.1, FANhyb_icon18426169_o.1.g00001.1, FANhyb_icon00052087_a.1.g00001.1, FANhyb_icon18257557_s.1.g00001.1, FANhyb_rscf00003659.1.g00001.1, FANhyb_rscf00003801.1.g00001.1, FANhyb_icon15936502_s.1.g00001.1, FANhyb_icon00014043_a.1.g00001.1, FANhyb_icon00015691_a.1.g00001.1, FANhyb_icon00016476_a.1.g00001.1, FANhyb_icon00057258_a.1.g00001.1, FANhyb_rscf00000066.1.g00016.1, FANhyb_icon00005887_a.1.g00001.1, FANhyb_rscf00005776.1.g00001.1, FANhyb_icon17487764_o.1.g00001.1, FANhyb_icon00014026_a.1.g00001.1,
FANhyb_rscf00001094.1.g00002.1, FANhyb_icon00001141_a.1.g00001.1, FANhyb_icon00025082_a.1.g00001.1, FANhyb_icon18756239_s.1.g00001.1, FANhyb_rscf00000517.1.g00001.1, FANhyb_icon00040178_a.1.g00001.1, FANhyb_icon00007378_a.1.g00001.1, FANhyb_icon00012102_a.1.g00001.1, FANhyb_icon00046916_a.1.g00001.1, FANhyb_rscf00005031.1.g00001.1, FANhyb_icon00038204_a.1.g00001.1, FANhyb_rscf00000167.1.g00008.1, FANhyb_rscf00000142.1.g00020.1, FANhyb_icon18390229_o.1.g00001.1, FANhyb_icon13947893_r.1.g00001.1, FANhyb_rscf00000005.1.g00004.1, FANhyb_icon14994457_s.1.g00001.1, FANhyb_rscf00005737.1.g00001.1, FANhyb_icon00019711_a.1.g00001.1, FANhyb_icon18179649_s.1.g00001.1, FANhyb_icon00023990_a.1.g00001.1, FANhyb_rscf00002249.1.g00001.1, FANhyb_icon16031983_r.1.g00001.1, FANhyb_rscf00000800.1.g00008.1, FANhyb_icon20399271_s.1.g00001.1,
FANhyb_icon00002109_a.1.g00001.1, FANhyb_rscf00001077.1.g00004.1, FANhyb_icon00049041_a.1.g00001.1, FANhyb_icon00019395_a.1.g00001.1, FANhyb_rscf00001782.1.g00001.1, FANhyb_rscf00000266.1.g00005.1, FANhyb_icon00017675_a.1.g00002.1, FANhyb_icon00038916_a.1.g00001.1, FANhyb_rscf00000175.1.g00004.1, FANhyb_rscf00004406.1.g00001.1, FANhyb_icon00046650_a.1.g00001.1, FANhyb_icon18282775_o.1.g00001.1, FANhyb_rscf00000186.1.g00012.1, FANhyb_rscf00001154.1.g00001.1, FANhyb_icon18938675_s.1.g00001.1, FANhyb_rscf00001061.1.g00005.1, FANhyb_icon19643859_s.1.g00001.1, FANhyb_icon00021477_a.1.g00001.1, FANhyb_icon00036140_a.1.g00001.1, FANhyb_rscf00001420.1.g00002.1, FANhyb_icon00020426_a.1.g00001.1, FANhyb_rscf00000263.1.g00005.1, FANhyb_rscf00001602.1.g00003.1, FANhyb_icon18143367_s.1.g00001.1, FANhyb_icon18452467_s.1.g00001.1,
FANhyb_icon19987423_s.1.g00001.1, FANhyb_icon00052750_a.1.g00001.1, FANhyb_icon19071539_o.1.g00001.1, FANhyb_icon00025975_a.1.g00001.1, FANhyb_rscf00003213.1.g00001.1, FANhyb_icon00021543_a.1.g00001.1, FANhyb_icon00046877_a.1.g00001.1, FANhyb_rscf00001036.1.g00002.1, FANhyb_rscf00001472.1.g00004.1, FANhyb_rscf00000039.1.g00011.1, FANhyb_icon00019483_a.1.g00001.1, FANhyb_icon18443871_s.1.g00001.1, FANhyb_icon00032142_a.1.g00001.1, FANhyb_rscf00001120.1.g00001.1, FANhyb_icon00006905_a.1.g00001.1, FANhyb_icon00041176_a.1.g00001.1, FANhyb_rscf00003579.1.g00001.1, FANhyb_icon00017695_a.1.g00001.1, FANhyb_icon16245577_s.1.g00002.1, FANhyb_icon00040827_a.1.g00001.1, FANhyb_icon19272073_s.1.g00001.1, FANhyb_icon20024023_s.1.g00001.1, FANhyb_rscf00000089.1.g00013.1, FANhyb_icon00052594_a.1.g00001.1, FANhyb_icon00023329_a.1.g00001.1,
FANhyb_icon00041488_a.1.g00001.1, FANhyb_rscf00000277.1.g00003.1, FANhyb_icon00002276_a.1.g00001.1, FANhyb_icon00036528_a.1.g00001.1, FANhyb_icon19236083_r.1.g00001.1, FANhyb_icon20078847_s.1.g00001.1, FANhyb_icon18286403_s.1.g00001.1, FANhyb_icon00044998_a.1.g00001.1, FANhyb_icon00030326_a.1.g00001.1, FANhyb_rscf00003990.1.g00001.1, FANhyb_rscf00000438.1.g00005.1, FANhyb_rscf00000023.1.g00019.1, FANhyb_icon17052106_r.1.g00001.1, FANhyb_rscf00001267.1.g00001.1, FANhyb_icon00059454_a.1.g00001.1, FANhyb_icon18759625_o.1.g00001.1, FANhyb_icon00010469_a.1.g00001.1, FANhyb_rscf00000071.1.g00020.1, FANhyb_icon00048307_a.1.g00001.1, FANhyb_icon18267765_r.1.g00001.1, FANhyb_rscf00000310.1.g00002.1, FANhyb_icon00028477_a.1.g00001.1, FANhyb_icon00017796_a.1.g00001.1, FANhyb_icon00015447_a.1.g00001.1, FANhyb_rscf00000293.1.g00004.1,
FANhyb_icon19068979_r.1.g00001.1, FANhyb_icon00037638_a.1.g00001.1, FANhyb_rscf00000705.1.g00004.1, FANhyb_icon15821486_s.1.g00001.1, FANhyb_rscf00000083.1.g00006.1, FANhyb_rscf00000041.1.g00007.1, FANhyb_icon00042444_a.1.g00001.1, FANhyb_icon00038626_a.1.g00001.1, FANhyb_icon15167673_r.1.g00001.1, FANhyb_icon00041545_a.1.g00001.1, FANhyb_icon19206001_s.1.g00001.1, FANhyb_icon00015757_a.1.g00001.1, FANhyb_icon15405623_r.1.g00001.1, FANhyb_icon00015080_a.1.g00001.1, FANhyb_icon20011689_s.1.g00001.1, FANhyb_icon17150505_r.1.g00001.1, FANhyb_icon19954977_s.1.g00001.1, FANhyb_rscf00001181.1.g00004.1, FANhyb_rscf00000038.1.g00001.1, FANhyb_rscf00004655.1.g00001.1, FANhyb_icon20089955_s.1.g00001.1, FANhyb_rscf00001648.1.g00003.1, FANhyb_rscf00003999.1.g00001.1, FANhyb_icon00021299_a.1.g00001.1, FANhyb_rscf00000557.1.g00006.1,
FANhyb_icon16377603_r.1.g00001.1, FANhyb_rscf00003091.1.g00002.1, FANhyb_rscf00000866.1.g00001.1, FANhyb_icon00015893_a.1.g00001.1, FANhyb_icon17450492_o.1.g00001.1, FANhyb_icon18122129_r.1.g00001.1, FANhyb_rscf00001053.1.g00006.1, FANhyb_icon00047583_a.1.g00001.1, FANhyb_icon00047529_a.1.g00001.1, FANhyb_icon00019090_a.1.g00001.1, FANhyb_icon18493853_o.1.g00001.1, FANhyb_rscf00000433.1.g00008.1, FANhyb_icon00056394_a.1.g00001.1, FANhyb_rscf00006619.1.g00001.1, FANhyb_rscf00000201.1.g00013.1, FANhyb_rscf00001153.1.g00004.1, FANhyb_iscf00013008_2_s.1.g00001.1, FANhyb_icon17979081_r.1.g00001.1, FANhyb_rscf00000977.1.g00005.1, FANhyb_rscf00005584.1.g00001.1, FANhyb_rscf00004672.1.g00001.1, FANhyb_icon15174187_o.1.g00001.1, FANhyb_icon17061908_s.1.g00001.1, FANhyb_rscf00005714.1.g00001.1, FANhyb_icon00031868_a.1.g00001.1,
FANhyb_icon00034977_a.1.g00001.1, FANhyb_icon16594369_o.1.g00001.1, FANhyb_rscf00000020.1.g00038.1, FANhyb_icon00014254_a.1.g00001.1, FANhyb_icon00030990_a.1.g00001.1, FANhyb_icon17763789_o.1.g00001.1, FANhyb_icon18658893_s.1.g00001.1, FANhyb_icon19815259_s.1.g00001.1, FANhyb_icon00027729_a.1.g00002.1, FANhyb_icon18427509_o.1.g00001.1, FANhyb_icon00041777_a.1.g00001.1, FANhyb_rscf00000097.1.g00011.1, FANhyb_icon16211265_r.1.g00001.1, FANhyb_icon16924052_s.1.g00001.1, FANhyb_icon17304710_r.1.g00001.1, FANhyb_rscf00000573.1.g00009.1, FANhyb_iscf00294201_s.1.g00001.1, FANhyb_icon19454075_s.1.g00001.1, FANhyb_icon00015974_a.1.g00001.1, FANhyb_icon17901731_s.1.g00001.1, FANhyb_icon00033434_a.1.g00001.1, FANhyb_icon20059295_s.1.g00001.1, FANhyb_icon00028782_a.1.g00001.1, FANhyb_iscf00273997_s.1.g00001.1, FANhyb_icon00037709_a.1.g00001.1,
FANhyb_icon15321351_s.1.g00001.1, FANhyb_rscf00000334.1.g00004.1, FANhyb_icon15871660_o.1.g00001.1, FANhyb_icon00039968_a.1.g00001.1, FANhyb_rscf00000822.1.g00001.1, FANhyb_rscf00003982.1.g00001.1, FANhyb_rscf00000008.1.g00016.1, FANhyb_icon18000275_s.1.g00001.1, FANhyb_icon00013202_a.1.g00001.1, FANhyb_iscf00029127_s.1.g00001.1, FANhyb_icon00008688_a.1.g00001.1, FANhyb_icon15163373_s.1.g00001.1, FANhyb_rscf00000035.1.g00006.1, FANhyb_icon18262821_s.1.g00001.1, FANhyb_rscf00000117.1.g00011.1, FANhyb_icon19431935_s.1.g00001.1, FANhyb_icon00014014_a.1.g00001.1, FANhyb_icon00048445_a.1.g00001.1, FANhyb_icon00040873_a.1.g00001.1, FANhyb_rscf00003440.1.g00001.1, FANhyb_rscf00000294.1.g00009.1, FANhyb_rscf00002771.1.g00001.1, FANhyb_icon15934968_r.1.g00001.1, FANhyb_icon00023946_a.1.g00001.1, FANhyb_icon19730153_s.1.g00001.1,
FANhyb_icon00051700_a.1.g00001.1, FANhyb_icon00027982_a.1.g00001.1, FANhyb_rscf00001194.1.g00001.1, FANhyb_icon00008698_a.1.g00001.1, FANhyb_rscf00007503.1.g00001.1, FANhyb_icon00017573_a.1.g00001.1, FANhyb_icon00021337_a.1.g00001.1, FANhyb_icon13701885_r.1.g00001.1, FANhyb_rscf00000213.1.g00009.1, FANhyb_icon19416925_s.1.g00001.1, FANhyb_icon00022632_a.1.g00001.1, FANhyb_icon00015912_a.1.g00001.1, FANhyb_icon00016182_a.1.g00001.1, FANhyb_rscf00001057.1.g00003.1, FANhyb_rscf00000386.1.g00013.1, FANhyb_icon00022015_a.1.g00001.1, FANhyb_rscf00000374.1.g00007.1, FANhyb_icon19502767_s.1.g00001.1, FANhyb_icon16959794_o.1.g00001.1, FANhyb_rscf00002536.1.g00002.1, FANhyb_icon00011494_a.1.g00001.1, FANhyb_icon00018357_a.1.g00001.1, FANhyb_rscf00000068.1.g00008.1, FANhyb_icon18085341_s.1.g00001.1, FANhyb_rscf00000359.1.g00001.1,
FANhyb_icon00047389_a.1.g00001.1, FANhyb_rscf00000253.1.g00005.1, FANhyb_rscf00000230.1.g00002.1, FANhyb_rscf00000928.1.g00005.1, FANhyb_rscf00000718.1.g00001.1, FANhyb_rscf00000132.1.g00002.1, FANhyb_icon00013480_a.1.g00001.1, FANhyb_icon00045577_a.1.g00001.1, FANhyb_icon20213889_s.1.g00001.1, FANhyb_icon16342305_r.1.g00001.1, FANhyb_rscf00000577.1.g00001.1, FANhyb_icon00024974_a.1.g00001.1, FANhyb_icon17177264_r.1.g00001.1, FANhyb_icon00036752_a.1.g00001.1, FANhyb_icon00003402_a.1.g00001.1, FANhyb_rscf00001020.1.g00003.1, FANhyb_rscf00000326.1.g00005.1, FANhyb_rscf00002790.1.g00001.1, FANhyb_rscf00000626.1.g00006.1, FANhyb_rscf00000045.1.g00027.1, FANhyb_icon00013644_a.1.g00001.1, FANhyb_icon19261395_o.1.g00001.1, FANhyb_icon20023683_s.1.g00001.1, FANhyb_icon18527015_o.1.g00001.1, FANhyb_rscf00000037.1.g00014.1,
FANhyb_rscf00001255.1.g00003.1, FANhyb_icon00003189_a.1.g00002.1, FANhyb_icon00042823_a.1.g00001.1, FANhyb_icon00010856_a.1.g00001.1, FANhyb_icon18980991_s.1.g00001.1, FANhyb_icon19027257_s.1.g00001.1, FANhyb_icon00005162_a.1.g00001.1, FANhyb_rscf00000448.1.g00002.1, FANhyb_icon14050297_r.1.g00001.1, FANhyb_icon18259063_s.1.g00001.1, FANhyb_icon20227097_s.1.g00001.1, FANhyb_rscf00000016.1.g00028.1, FANhyb_icon00024461_a.1.g00001.1, FANhyb_icon20381311_s.1.g00001.1, FANhyb_icon00002332_a.1.g00001.1, FANhyb_rscf00002569.1.g00001.1, FANhyb_rscf00000013.1.g00015.1, FANhyb_icon19712059_s.1.g00001.1, FANhyb_icon16375501_s.1.g00001.1, FANhyb_rscf00002291.1.g00001.1, FANhyb_icon18488037_s.1.g00001.1, FANhyb_icon20246613_s.1.g00001.1, FANhyb_icon15688184_o.1.g00001.1, FANhyb_icon14236623_s.1.g00001.1, FANhyb_icon00026252_a.1.g00001.1,
FANhyb_rscf00000212.1.g00015.1, FANhyb_rscf00002144.1.g00002.1, FANhyb_icon16892118_s.1.g00001.1, FANhyb_icon18274501_o.1.g00001.1, FANhyb_rscf00000253.1.g00004.1, FANhyb_icon20615966_s.1.g00001.1, FANhyb_icon00018223_a.1.g00001.1, FANhyb_rscf00005085.1.g00001.1, FANhyb_icon18148175_s.1.g00001.1, FANhyb_icon00004042_a.1.g00001.1, FANhyb_icon17771401_o.1.g00001.1, FANhyb_icon00000376_a.1.g00001.1, FANhyb_icon00020004_a.1.g00001.1, FANhyb_icon00034386_a.1.g00001.1, FANhyb_rscf00000025.1.g00023.1, FANhyb_icon19773457_s.1.g00001.1, FANhyb_rscf00001332.1.g00002.1, FANhyb_iscf00086858_2_s.1.g00001.1
